Oxidative phosphorylation in Streptomyces jeddahensis

Class: Energy metabolism. Proteins placed by automatic annotation (unreviewed entries).

Member: cytochrome-c oxidase (EC 7.1.1.9). Genes: ctaD_2 (STSP_42890, A0A177HN08), ctaD_1 (STSP_39650, A0A177HPT3)
  4 Fe(II)-[cytochrome c] + O2 + 8 H(+)(in) = 4 Fe(III)-[cytochrome c] + 2 H2O + 4 H(+)(out) [RHEA:11436]
